MapMan bin: Protein homeostasis > ubiquitin-proteasome system > ubiquitin-fold protein deconjugation > ubiquitin deconjugation > UCH deubiquitinase activities > deubiquitinase (UCH3)
Species: Davidia involucrata
Database: MapMan bin assignment (PLAZA 5.0)
Identifier: 19.2.3.1.3.2
Parent bin: Protein homeostasis > ubiquitin-proteasome system > ubiquitin-fold protein deconjugation > ubiquitin deconjugation > UCH deubiquitinase activities

Genes assigned to this bin (3):
- Dinv28848
- Dinv21679
- Dinv39188
